Pathway: Inositol phosphate metabolism - Roseobacter algicola (ex Choi et al. 2025) (nom. illeg.)
KEGG pathway ralg00562
Organism: Roseobacter algicola (ex Choi et al. 2025) (nom. illeg.) (Prokaryotes > Bacteria > Alphaproteobacteria > Roseobacter)
Derived from the reference map by orthology, which does not show that the pathway is active here.
Only part of this genome's gene assignments is listed here.
Class: Metabolism > Carbohydrate metabolism

Reactions
  3-Oxopropanoate => Acetyl-CoA. 3-Oxopropanoate + CoA + NAD+ <=> Acetyl-CoA + CO2 + NADH + H+ (R00705, EC 1.2.1.18, 1.2.1.27). Catalysed by malonate-semialdehyde dehydrogenase (acetylating) / methylmalonate-semialdehyde dehydrogenase: AB4K19_005490.
  3-Oxopropanoate => Acetyl-CoA. 3-Oxopropanoate + CoA + NADP+ <=> Acetyl-CoA + CO2 + NADPH + H+ (R00706, EC 1.2.1.18). Catalysed by malonate-semialdehyde dehydrogenase (acetylating) / methylmalonate-semialdehyde dehydrogenase: AB4K19_005490.
